L-histidine degradation into L-glutamate in Celerinatantimonas diazotrophica

Class: Amino-acid degradation. Proteins placed by automatic annotation (unreviewed entries).

Sub-pathway: N-formimidoyl-L-glutamate from L-histidine
Step 1 of 3: histidine ammonia-lyase (EC 4.3.1.3). Genes: hutH (EV690_2812, A0A4R1J9K9), EV690_0878 (A0A4R1K3S4)
  L-histidine = trans-urocanate + NH4(+) [RHEA:21232]
Step 2 of 3: urocanate hydratase (EC 4.2.1.49). Genes: hutU (EV690_2786, A0A4V6NE23)
  4-imidazolone-5-propanoate = trans-urocanate + H2O [RHEA:13101]
Step 3 of 3: imidazolonepropionase (EC 3.5.2.7). Genes: hutI (EV690_2787, A0A4R1J927)
  4-imidazolone-5-propanoate + H2O = N-formimidoyl-L-glutamate [RHEA:23660]
